superpathay of heme b biosynthesis from glutamate

Organism: Malus domestica
Source: MdomesticaCyc enzyme list, placed on PMN pathways by enzyme name (computationally predicted pathway/genome database)

Identifier: PWY-5918
Pathway class: Heme b Biosynthesis
Sub-pathways: heme b biosynthesis I (aerobic); tetrapyrrole biosynthesis I (from glutamate)
Linked pathways: L-glutamate -> L-glutamate Biosynthesis
Evidence in the reference record: computational

Summary (from the reference record of this pathway):
Heme (protoheme, heme b) is an iron-containing prosthetic group found in many essential proteins including cytochromes and heme-containing globins. In addition to its role in oxidative metabolism, heme also functions as a regulatory molecule in transcription, translation, protein targeting, protein stability, and cellular differentiation. Heme is a porphyrin member of the cyclic tetrapyrroles. Even though it is biosynthesized as protoheme, different derivatives of protoheme can be formed that differ in modifications to the porphyrin ring, including how it is bound to the protein, such as heme o, heme a, heme c, and heme d. The protoheme biosynthetic pathway shown here is found in some bacteria (including Escherichia coli), archaea, and plants. In these organisms the tetrapyrrole biosynthesis pathway starts with glutamate (see above and tetrapyrrole biosynthesis I (from glutamate)). In many other organisms, including animals, fungi, apicomplexan protozoa (such as the malaria parasite Plasmodium falciparum [PMID 15144063]), and members of the α-proteobacteria, the tetrapyrrole biosynthesis pathway starts with glycine and succinyl-CoA. Both the glycine and glutamate pathways are present in the chloroplast-containing Euglena gracilis (reviewed in [PMID 13680202, 15576047, 12051904, 16093570]).

Steps:
[tetrapyrrole biosynthesis I (from glutamate)]
1. a tRNAglu + L-glutamate + ATP => an L-glutamyl-[tRNAGlu] + diphosphate + AMP (EC 6.1.1.17; GLURS-RXN)
   no enzyme is linked to this step in the database
2. an L-glutamyl-[tRNAGlu] + NADPH + H+ => (S)-4-amino-5-oxopentanoate + NADP+ + a tRNAglu (EC 1.2.1.70; GLUTRNAREDUCT-RXN)
   enzyme: glutamyl-tRNA reductase, encoded by MD07G1086900, MD08G1039900, MD08G1207100, MD10G1058000, MD15G1391500
3. (S)-4-amino-5-oxopentanoate => 5-aminolevulinate (EC 5.4.3.8; GSAAMINOTRANS-RXN)
   enzyme: glutamate-1-semialdehyde aminotransferase, encoded by MD06G1136900, MD14G1151700
4. 2 5-aminolevulinate => H+ + 2 H2O + porphobilinogen (EC 4.2.1.24; PORPHOBILSYNTH-RXN)
   enzyme: porphobilinogen synthase, encoded by MD08G1161600, MD15G1346700
5. 4 porphobilinogen + H2O => preuroporphyrinogen + 4 ammonium (EC 2.5.1.61; OHMETHYLBILANESYN-RXN)
   enzyme: hydroxymethylbilane synthase, encoded by MD05G1122200, MD13G1004100, MD16G1003400
6. preuroporphyrinogen => uroporphyrinogen-III + H2O (EC 4.2.1.75; UROGENIIISYN-RXN)
   enzyme: uroporphyrinogen-III synthase, encoded by MD08G1106500, MD15G1087100
[heme b biosynthesis I (aerobic)]
7. uroporphyrinogen-III + 4 H+ => coproporphyrinogen III + 4 CO2 (EC 4.1.1.37; UROGENDECARBOX-RXN)
   enzyme: uroporphyrinogen decarboxylase, encoded by MD01G1163500, MD03G1242800, MD07G1231500, MD11G1263300
8. coproporphyrinogen III + dioxygen + 2 H+ => protoporphyrinogen IX + 2 CO2 + 2 H2O (EC 1.3.3.3; RXN0-1461)
   enzyme: coproporphyrinogen III oxidase, encoded by MD09G1144600, MD17G1131200
9. protoporphyrinogen IX + 3 dioxygen => protoporphyrin IX + 3 hydrogen peroxide (EC 1.3.3.4; PROTOPORGENOXI-RXN)
   enzyme: protoporphyrinogen oxidase, encoded by MD09G1291200, MD17G1014700, MD17G1014800
10. protoporphyrin IX + Fe2+ => protoheme + 2 H+ (EC 4.98.1.1; PROTOHEMEFERROCHELAT-RXN; location: periplasm (sensu Gram-negative Bacteria), cytosol)
   enzyme: ferrochelatase, encoded by MD04G1239600, MD08G1044400, MD12G1256700, MD15G1061700

Genes (27): MD07G1086900, MD08G1039900, MD08G1207100, MD10G1058000, MD15G1391500, MD06G1136900, MD14G1151700, MD08G1161600, MD15G1346700, MD05G1122200, MD13G1004100, MD16G1003400, MD08G1106500, MD15G1087100, MD01G1163500, MD03G1242800, MD07G1231500, MD11G1263300, MD09G1144600, MD17G1131200, MD09G1291200, MD17G1014700, MD17G1014800, MD04G1239600, MD08G1044400, MD12G1256700, MD15G1061700
